# Toxoplasmosis - Plasmodium berghei
KEGG pathway pbe05145
Organism: Plasmodium berghei (Eukaryotes > Protists > Alveolates > Apicomplexans)
Genes are placed on KEGG's reference pathway by orthology. The organism may not use every step.
Class: Human Diseases > Infectious disease: parasitic

Toxoplasma gondii is an obligate intracellular parasite that is prevalent worldwide. The tachyzoite form acquired by oral ingestion downmodulates proinflammatory signaling pathways via various mechanisms. During early infection, nuclear translocation of NFkB is temporally blocked and p38 MAPK phosphorylation is prevented, suppressing IL-12 production. Another pathway for IL-12 induction occurs through CCR5 dependent pathway, but parasitic induction of an eicosanoid LXA4 contributes to the downregulation of IL-12. Direct activation of STAT3 by the parasite enhance anti-inflammatory function of IL-10 and TGF beta. T. gondii can cause lifelong chronic infection by establishing an anti-apoptotic environment through induction of bcl-2 or IAPs and by redirecting LDL-mediated cholesterol transport to scavenge nutrients from the host.

## Interactions and regulation (reference wiring, genes placed by orthology)
* Key: -> activation, -| inhibition, => induced expression, =| repressed expression, --- binding, -+- dissociation, ..> indirect effect, -/- lost interaction, ... state change.
* Calcium cation is linked to PBANKA_0314200 group (PBANKA_0314200, PBANKA_0408200, PBANKA_0615200, PBANKA_1351500) (relation type not given)

## Genes
* PBANKA_0711900 (55148950): heat shock protein 70 [K03283]
* PBANKA_0933700 (55149792): mitogen-activated protein kinase 2 [K04371; EC 2.7.11.24]
* PBANKA_1038000 (55150315): cytochrome c, putative [K08738]
* PBANKA_1410200 (55152133): cytochrome c, putative [K08738]
* PBANKA_0314200 (55148064): calcium-dependent protein kinase 1 [K13412; EC 2.7.11.1]
* PBANKA_0408200 (55148196): calcium-dependent protein kinase 3 [K13412; EC 2.7.11.1]
* PBANKA_0615200 (55148725): calcium-dependent protein kinase 4 [K13412; EC 2.7.11.1]
* PBANKA_1351500 (55151866): calcium-dependent protein kinase 5 [K13412; EC 2.7.11.1]
* PBANKA_0915000 (55149604): apical membrane antigen 1 [K13845]
* PBANKA_0833000 (55149404): profilin-like protein [K14141]
* PBANKA_1315700 (55151498): rhoptry neck protein 2 [K14145]
* PBANKA_1318700 (55151528): protein phosphatase [K23534; EC 3.1.3.16]
